Pathway: Glutathione metabolism - Herbaspirillum frisingense
KEGG pathway hfr00480
Organism: Herbaspirillum frisingense (Prokaryotes > Bacteria > Betaproteobacteria > Herbaspirillum)
Genes are placed on KEGG's reference pathway by orthology. The organism may not use every step.
Class: Metabolism > Metabolism of other amino acids

Glutathione biosynthesis, glutamate => glutathione (module M00118, complete in this genome):
(1) L-Glutamate => gamma-L-Glutamyl-L-cysteine. ATP + L-Glutamate + L-Cysteine <=> ADP + Orthophosphate + gamma-L-Glutamyl-L-cysteine (R00894, EC 6.3.2.2). Catalysed by glutamate---cysteine ligase: gshA (G5S34_00430), G5S34_07660; glutamate---cysteine ligase / carboxylate-amine ligase: G5S34_04235.
(2) gamma-L-Glutamyl-L-cysteine => Glutathione. ATP + gamma-L-Glutamyl-L-cysteine + Glycine <=> ADP + Orthophosphate + Glutathione (R00497, EC 6.3.2.3). Catalysed by glutathione synthase: gshB (G5S34_00435).

Further reactions:
5-Oxoproline => L-Glutamate. ATP + 5-Oxoproline + 2 H2O <=> ADP + Orthophosphate + L-Glutamate (R00251, EC 3.5.2.9). Catalysed by 5-oxoprolinase (ATP-hydrolysing): G5S34_03005; 5-oxoprolinase (ATP-hydrolysing) subunit A: pxpA (G5S34_09715); 5-oxoprolinase (ATP-hydrolysing) subunit B: pxpB (G5S34_09725); 5-oxoprolinase (ATP-hydrolysing) subunit C: G5S34_09720.
NADPH + Glutathione disulfide => NADP+ + Glutathione. 2 Glutathione + NADP+ <=> Glutathione disulfide + NADPH + H+ (R00115, EC 1.8.1.7). Catalysed by glutathione reductase (NADPH): gorA (G5S34_18155).
Glutathione => Glutathione disulfide. Hydrogen peroxide + 2 Glutathione <=> Glutathione disulfide + 2 H2O (R00274, EC 1.11.1.9). Catalysed by glutathione peroxidase: G5S34_20775.
Glutathione => Cys-Gly + L-Glutamate. Glutathione + H2O <=> Cys-Gly + L-Glutamate (R00494, EC 3.4.19.13). Catalysed by gamma-glutamyltranspeptidase / glutathione hydrolase: ggt (G5S34_05450), G5S34_10180.
Cys-Gly => Glycine + L-Cysteine. Cys-Gly + H2O <=> L-Cysteine + Glycine (R00899, EC 3.4.11.1, 3.4.11.2). Catalysed by leucyl aminopeptidase: G5S34_16655; aminopeptidase N: pepN (G5S34_19225).
Glutathione + L-Amino acid => (5-L-Glutamyl)-L-amino acid + Cys-Gly. Glutathione + L-Amino acid <=> Cys-Gly + (5-L-Glutamyl)-L-amino acid (R01262, EC 2.3.2.2). Catalysed by gamma-glutamyltranspeptidase / glutathione hydrolase: ggt, G5S34_10180.
RX + Glutathione => R-S-Glutathione. RX + Glutathione <=> Halide + R-S-Glutathione (R03522, EC 2.5.1.18). Catalysed by glutathione S-transferase: G5S34_03105, G5S34_03415, G5S34_03650, G5S34_04780, G5S34_05350, G5S34_09385, G5S34_22855, G5S34_23925, yfcF (G5S34_24050).
R-S-Glutathione => R-S-Cysteinylglycine + L-Glutamate. R-S-Glutathione + H2O <=> R-S-Cysteinylglycine + L-Glutamate (R03916, EC 2.3.2.2). Catalysed by gamma-glutamyltranspeptidase / glutathione hydrolase: ggt, G5S34_10180.
R-S-Cysteinylglycine => S-Substituted L-cysteine + Glycine. R-S-Cysteinylglycine + H2O <=> S-Substituted L-cysteine + Glycine (R04951, EC 3.4.11.1, 3.4.11.2). Catalysed by leucyl aminopeptidase: G5S34_16655; aminopeptidase N: pepN.
Glutathione <=> Cys-Gly + 5-Oxoproline (R11861, EC 4.3.2.7). Catalysed by glutathione-specific gamma-glutamylcyclotransferase: G5S34_17670.
Glutathione => Glutathione disulfide. 2 Glutathione + ROOH <=> Glutathione disulfide + H2O + ROH (R12578, EC 1.11.1.27). Catalysed by glutaredoxin/glutathione-dependent peroxiredoxin: G5S34_01585.
NADP+ => NADPH. Isocitrate + NADP+ <=> 2-Oxoglutarate + CO2 + NADPH + H+ (R00267, EC 1.1.1.42). Catalysed by isocitrate dehydrogenase: icd (G5S34_07265), G5S34_13460.
NADP+ => NADPH. beta-D-Glucose 6-phosphate + NADP+ <=> D-Glucono-1,5-lactone 6-phosphate + NADPH + H+ (R02736, EC 1.1.1.363, 1.1.1.49). Catalysed by glucose-6-phosphate 1-dehydrogenase: zwf (G5S34_05495).

Modules complete in this genome:
Glutathione biosynthesis, glutamate => glutathione (M00118)
